A KEGG organism pathway
Organism: Chromobacterium phragmitis IIBBL 274-1 (Prokaryotes > Bacteria > Betaproteobacteria > Chromobacterium)
The steps and any description are KEGG's general ones. This genome's genes are matched to them by orthology.

## Genes
- DK843_03035: IpaD/SipD/SspD family type III secretion system needle tip protein [K13287]
- DK843_03040: hypothetical protein [K13286]
- DK843_03045: pathogenicity island 1 effector protein SipB [K13285]

Name of this pathway: Bacterial invasion of epithelial cells - Chromobacterium phragmitis IIBBL 274-1
KEGG pathway chrb05100
Class: Human Diseases > Infectious disease: bacterial
